Organism: Rattus norvegicus (translated from human by orthology)
Evidence: text mining, prediction, high-throughput screens or automatic expansion of pathway diagrams; not curated as such by hand

Text-mined or predicted regulation:
1. Map4k4 acts on [this gene product] [Sparser; PMID 26437443]
2. Ptk2 acts on [this gene product] [Sparser; PMID 30773340]
3. Transcription factors without a cited paper, each regulates transcription of [this gene product]: A0A8I5ZMQ8, Ets1 [ARACNe-GTEx, PAZAR, DoRothEA confidence D]; A6KC47, E2f4, Esr1, Hnf4a, Spi1, Tal1, Tfap2c, Tp53 [PAZAR, DoRothEA confidence D]; Pax5 [ENCODE-proximal]

Target: Mob1al1
Identifier: A0A8I5ZK61